HSPB6: predicted functional interactions
Reactome functional interaction network. Organism: Homo sapiens.

- HSPB6 has a predicted functional interaction (classifier score) with BECN1 (0.91), CRYAB (0.89), HSBP1 (0.88).